Rhodotorula_sp_JG_1b (RamanLab/Metabolic-Modelling-of-the-ISS-Microbiome): Complex Alcohol Metabolism
Organism: Rhodotorula sp.
12 reactions and 7 genes.
The model file names no subsystems; reactions are grouped by the subsystem or pathway that their identifiers have in BiGG, VMH, KEGG or MetaCyc, so a group may be only a fragment of its pathway.

1. aldehyde dehydrogenase isoamyl alcohol NADP, EC 1.1.1.265
   3-Methylbutanal + H+ + NADPH -> Isoamyl alcohol + NADP  (cytosol)
   Genes: RHOSPDRAFT_32729
   Rhea 18528; KEGG R05686; MetaNetX MNXR138039

2. aldehyde dehydrogenase (2-methylbutanol, NAD)
   2-Methylbutanal + H+ + NADH -> 2-methyl-1-butanol + NAD  (cytosol)
   Genes: RHOSPDRAFT_13914 and RHOSPDRAFT_31489
   MetaNetX MNXR95716

3. Isoamyl acetate-hydrolyzing esterase, EC 3.1.1.M7
   H2O + Isoamyl acetate -> Acetate + H+ + Isoamyl alcohol  (cytosol)
   Genes: RHOSPDRAFT_32064
   MetaNetX MNXR95262

4. aldehyde dehydrogenase 2 methylbutanol NAD mitochondrial
   2-Methylbutanal + H+ + NADH -> 2-methyl-1-butanol + NAD  (m0)
   Genes: RHOSPDRAFT_15181
   MetaNetX MNXR95716

5. Ethyl acetate-hydrolyzing esterase
   Acetic ester + H2O -> Acetate + Ethanol + H+  (cytosol)
   Genes: RHOSPDRAFT_32064
   MetaNetX MNXR95264

6. Isobutyl acetate-hydrolyzing esterase
   H2O + isobutyl acetate -> Acetate + H+ + Isobutyl alcohol  (cytosol)
   Genes: RHOSPDRAFT_32064
   MetaNetX MNXR95263

7. 3-Isopropylmalate 3-methyltransferase
   3-Isopropylmalate + S-Adenosyl-L-methionine -> 3-isopropylmalate-methyl-ester + S-Adenosyl-homocysteine  (cytosol)
   Genes: RHOSPDRAFT_36442
   MetaNetX MNXR142529

8. 3-Methyl-2-oxobutanoate decarboxylase
   3-Methyl-2-oxobutanoate + H+ -> 2-methylpropanal + CO2  (cytosol)
   Genes: RHOSPDRAFT_35133
   MetaNetX MNXR94922

9. aldehyde dehydrogenase (isobutyl alcohol, NAD)
   2-methylpropanal + H+ + NADH -> Isobutyl alcohol + NAD  (cytosol)
   Genes: RHOSPDRAFT_13914 and RHOSPDRAFT_31489
   MetaNetX MNXR95718

10. aldehyde dehydrogenase (isobutyl alcohol, NADP)
   2-methylpropanal + H+ + NADPH -> Isobutyl alcohol + NADP  (cytosol)
   Genes: RHOSPDRAFT_32729
   MetaNetX MNXR95719

11. aldehyde dehydrogenase (2-methylbutanol, NADP)
   2-Methylbutanal + H+ + NADPH -> 2-methyl-1-butanol + NADP  (cytosol)
   Genes: RHOSPDRAFT_32729
   MetaNetX MNXR95717

12. aldehyde dehydrogenase isobutyl alcohol NAD mitochondrial
   2-methylpropanal + H+ + NADH -> Isobutyl alcohol + NAD  (m0)
   Genes: RHOSPDRAFT_15181
   MetaNetX MNXR95718

Genes: RHOSPDRAFT_32729, RHOSPDRAFT_13914, RHOSPDRAFT_31489, RHOSPDRAFT_32064, RHOSPDRAFT_15181, RHOSPDRAFT_36442, RHOSPDRAFT_35133